# Cationic antimicrobial peptide (CAMP) resistance - Niveibacterium terrae
KEGG pathway ntb01503
Organism: Niveibacterium terrae (Prokaryotes > Bacteria > Betaproteobacteria > Niveibacterium)
Derived from the reference map by orthology, which does not show that the pathway is active here.
Only part of this genome's gene assignments is listed here.
Class: Human Diseases > Drug resistance: antimicrobial

Cationic antimicrobial peptides (CAMPs) play an important role in host defense against microbial infection and are key components of the innate immune response. These are found among all classes of life ranging from prokaryotes to humans. In addition to the natural peptides, thousands of synthetic variants have been produced. CAMPs weaken the integrity of the bacterial inner and outer membranes and subsequently kill bacterial cells. On the other hand, bacteria have developed a number of mechanisms against CAMPs. These resistance mechanisms include decreased affinity to CAMPs by substitution of anionic cell surface constituents with cationic molecules; biosynthesis and crosslinking of cell envelope components; external trapping mechanisms that bind or neutralize the CAMPs by direct secretion of proteins, or the release of CAMPs binding molecules from the host cell surface; membrane efflux pumps; and production of peptidases.

Interactions and regulation (reference wiring, genes placed by orthology):
* lpxA activates KDO2-lipid A.

Genes:
* lpxA (ACHFB9_10300): UDP-N-acetylglucosamine acyltransferase [K00677; EC 2.3.1.129]
* pagP (ACHFB9_12390): lipid IVA palmitoyltransferase [K12973; EC 2.3.1.251]
* ACHFB9_13450: efflux RND transporter permease subunit [K18138]
